MapMan bin: RNA processing > organelle machinery > RNA modification > C-to-U RNA editing > PPR-type RNA editing factor activities > RNA editing factor (DYW2)
Species: Oryza brachyantha
Database: MapMan bin assignment (PLAZA 5.0)
Identifier: 16.11.3.3.4.18
Parent bin: RNA processing > organelle machinery > RNA modification > C-to-U RNA editing > PPR-type RNA editing factor activities

Genes assigned to this bin (2):
- LOC102719577 (pentatricopeptide repeat-containing protein At2g15690, mitochondrial)
- LOC102705672 (pentatricopeptide repeat-containing protein At4g32450, mitochondrial-like)
